A KEGG organism pathway
Organism: Mesorhizobium loti NZP2037 (Prokaryotes > Bacteria > Alphaproteobacteria > Mesorhizobium)
Projected from a reference pathway through KEGG orthologs, so not all of it need apply to this organism.

Reaction sequence 1:
1) UDP-glucose => UDP-glucuronate. UDP-glucose + H2O + 2 NAD+ <=> UDP-glucuronate + 2 NADH + 2 H+ (R00286, EC 1.1.1.22). Catalysed by UDPglucose 6-dehydrogenase: A9174_01210.
2) UDP-glucuronate <=> UDP-D-galacturonate (R01385, EC 5.1.3.6). Catalysed by UDP-glucuronate 4-epimerase: A9174_13895, A9174_28255.

Further reactions:
* L-Gulonate <=> L-Gulono-1,4-lactone. L-Gulono-1,4-lactone + H2O <=> L-Gulonate (R02933, EC 3.1.1.17). Catalysed by gluconolactonase: A9174_04955, A9174_30485.
* L-Galactose => L-Galactono-1,4-lactone. L-Galactose + NAD+ <=> L-Galactono-1,4-lactone + NADH + H+ (R07675, EC 1.1.1.122). Catalysed by D-threo-aldose 1-dehydrogenase: A9174_08740, A9174_10605, A9174_25075, A9174_30285.
* D-Glucuronolactone <=> D-Glucarate. D-Glucuronolactone + NAD+ + 2 H2O <=> D-Glucarate + NADH + H+ (R02957, EC 1.2.1.3). Catalysed by aldehyde dehydrogenase (NAD+): A9174_03400, A9174_13305, A9174_15570, A9174_15965, A9174_32185.
* D-Glucarate <=> 5-Dehydro-4-deoxy-D-glucarate. D-Glucarate <=> 5-Dehydro-4-deoxy-D-glucarate + H2O (R02752, EC 4.2.1.40). Catalysed by glucarate dehydratase: A9174_28985.
* 5-Dehydro-4-deoxy-D-glucarate <=> 2,5-Dioxopentanoate. 5-Dehydro-4-deoxy-D-glucarate <=> 2,5-Dioxopentanoate + H2O + CO2 (R02279, EC 4.2.1.41). Catalysed by 5-dehydro-4-deoxyglucarate dehydratase: A9174_30305.
* 2,5-Dioxopentanoate <=> 2-Oxoglutarate. 2,5-Dioxopentanoate + NADP+ + H2O <=> 2-Oxoglutarate + NADPH + H+ (R00264, EC 1.2.1.3). Catalysed by aldehyde dehydrogenase (NAD+): A9174_03400, A9174_13305, A9174_15570, A9174_15965, A9174_32185.
* D-Glucarate <=> 2-Dehydro-3-deoxy-D-glucarate. D-Glucarate <=> 2-Dehydro-3-deoxy-D-glucarate + H2O (R08056, EC 4.2.1.40). Catalysed by glucarate dehydratase: A9174_28985.
* D-Galacturonate => D-Galactaro-1,5-lactone. D-Galacturonate + NAD+ <=> D-Galactaro-1,5-lactone + NADH + H+ (R10841, EC 1.1.1.203). Catalysed by uronate dehydrogenase: A9174_30315, A9174_33770.
* L-Arabinonate <=> 2-Dehydro-3-deoxy-L-arabinonate. L-Arabinonate <=> 2-Dehydro-3-deoxy-L-arabinonate + H2O (R02522, EC 4.2.1.25). Catalysed by L-arabonate dehydrase: A9174_29670.
* 3-Dehydro-L-gulonate => 3-Dehydro-L-gulonate 6-phosphate. 3-Dehydro-L-gulonate + ATP <=> 3-Dehydro-L-gulonate 6-phosphate + ADP (R07127, EC 2.7.1.53). Catalysed by L-xylulokinase: A9174_18820.

This pathway is Ascorbate and aldarate metabolism - Mesorhizobium loti NZP2037.
KEGG pathway mln00053
Class: Metabolism > Carbohydrate metabolism

Modules complete in this genome:
* UDP-GlcA/GalA biosynthesis, UDP-Glc => UDP-GlcA => UDP-GalA (M00999)
